One subsystem of 730.26 (emmamglass/ProbioticsAndWomensHealth), a genome-scale metabolic model of Pseudactinobacillus ducreyi: 12 reactions and 12 genes.
The model file names no subsystems; reactions are grouped by the subsystem or pathway that their identifiers have in BiGG, VMH, KEGG or MetaCyc, so a group may be only a fragment of its pathway.
The model names genes by KEGG entries, such as hgn:E6W36_08880. These are probably homologs, not this organism's own genes.

1. 2-Oxosuccinamate amidohydrolase, EC 3.5.1.-, 3.5.1.3
   H2O + 2-Oxosuccinamate <=> NH3 + Oxaloacetate  (cytosol)
   Genes: hgn:E6W36_08880

2. 2-oxoglutarate-glutamate aminotransferase, EC 2.6.1.1
   2-Oxoglutarate + L-Aspartate <=> L-Glutamate + Oxaloacetate  (cytosol)
   Genes: hdu:HD_1419

3. Glutamate-Ammonia Ligase, EC 6.3.1.2
   ATP + NH3 + L-Glutamate => ADP + Phosphate + L-Glutamine + H+  (cytosol)
   Genes: hdu:HD_0750

4. GLUN, EC 3.5.1.2, 3.5.1.38, 6.3.5.4
   H2O + L-Glutamine => NH3 + L-Glutamate  (cytosol)
   Genes: hdu:HD_0233 or haxi:HAALTHF_04080n or hdu:HD_0235

5. Glucosamine--Fructose-6-Phosphate Aminotransferase (Isomerizing), EC 2.6.1.16
   L-Glutamine + D-fructose-6-phosphate <=> L-Glutamate + D-Glucosamine phosphate  (cytosol)
   Genes: hdu:HD_1894

6. (S)-1-Pyrroline-5-Carboxylate:Nadp+ Oxidoreductase, EC 1.5.1.12
   2 H2O + NADP + 1-Pyrroline-5-carboxylate <=> NADPH + L-Glutamate + H+  (cytosol)

7. 2-Oxoglutaramate amidohydrolase, EC 3.5.1.-, 3.5.1.111, 3.5.1.3
   2-Oxoglutaramate + H2O <=> 2-Oxoglutarate + NH3  (cytosol)
   Genes: hgn:E6W36_08880

8. ARGSS, EC 6.3.4.5
   ATP + L-Aspartate + Citrulline => L-Argininosuccinate + PPi + AMP + 2 H+  (cytosol)
   Genes: hdu:HD_1204

9. 2-(Nomega-L-arginino)succinate arginine-lyase (fumarate-forming), EC 4.3.2.1
   L-Argininosuccinate <=> L-Arginine + Fumarate  (cytosol)
   Genes: hdu:HD_1033

10. L-Aspartate ammonia-lyase, EC 3.5.1.38, 4.3.1.1
   L-Aspartate <=> NH3 + Fumarate  (cytosol)
   Genes: hdu:HD_0564

11. L-Aspartate:ammonia ligase (AMP-forming), EC 6.3.1.1, 6.3.5.4
   ATP + NH3 + L-Aspartate => L-Asparagine + PPi + AMP + 2 H+  (cytosol)
   Genes: hdu:HD_1913

12. ASNN, EC 3.5.1.1, 3.5.1.38
   H2O + L-Asparagine => NH3 + L-Aspartate  (cytosol)
   Genes: hdu:HD_0372

Genes: hgn:E6W36_08880, hdu:HD_0233, haxi:HAALTHF_04080n, hdu:HD_0235, hdu:HD_0750, hdu:HD_1204, hdu:HD_1913, hdu:HD_1894, hdu:HD_0564, hdu:HD_1033, hdu:HD_0372, hdu:HD_1419

Subsystem: Alanine, aspartate and glutamate metabolism